# Protein biosynthesis > mRNA quality control > NGD No-Go Decay > Ribosome-associated Quality Control (RQC) complex > component RQC1

Organism: Asparagus officinalis
Source: MapMan bin assignment (PLAZA 5.0)

Genes assigned to this bin (2):
- evm.TU.AsparagusV1_03.1969.V1.1
- evm.TU.AsparagusV1_10.1375.V1.1

Identifier: 17.3.3.2.2
Parent bin: Protein biosynthesis > mRNA quality control > NGD No-Go Decay > Ribosome-associated Quality Control (RQC) complex
